MapMan bin: Phytohormone action > salicylic acid > transport > salicylic acid transporter (EDS5)
Species: Setaria viridis
Database: MapMan bin assignment (PLAZA 5.0)
Identifier: 11.8.4.1
Parent bin: Phytohormone action > salicylic acid > transport

Genes assigned to this bin (1):
- LOC117852546 (protein DETOXIFICATION 46, chloroplastic)
